Pathway: Pyruvate metabolism - Lactiplantibacillus argentoratensis
KEGG pathway larg00620
Organism: Lactiplantibacillus argentoratensis (Prokaryotes > Bacteria > Bacilli > Lactiplantibacillus)
The steps and any description are KEGG's general ones. This genome's genes are matched to them by orthology.
Class: Metabolism > Carbohydrate metabolism

[Pyruvate oxidation, pyruvate => acetyl-CoA (module M00307, complete in this genome)]
Step 1: Pyruvate + Thiamin diphosphate => 2-(alpha-Hydroxyethyl)thiamine diphosphate. Pyruvate + Thiamin diphosphate <=> 2-(alpha-Hydroxyethyl)thiamine diphosphate + CO2 (R00014, EC 1.2.4.1). Catalysed by pyruvate dehydrogenase E1 component subunit alpha: pdhA (LPA65_08600); pyruvate dehydrogenase E1 component subunit beta: LPA65_08595.
Step 2: 2-(alpha-Hydroxyethyl)thiamine diphosphate + Enzyme N6-(lipoyl)lysine <=> [Dihydrolipoyllysine-residue acetyltransferase] S-acetyldihydrolipoyllysine + Thiamin diphosphate (R03270, EC 1.2.4.1). Catalysed by pyruvate dehydrogenase E1 component subunit alpha: pdhA; pyruvate dehydrogenase E1 component subunit beta: LPA65_08595.
Step 3: [Dihydrolipoyllysine-residue acetyltransferase] S-acetyldihydrolipoyllysine <=> Acetyl-CoA + Enzyme N6-(dihydrolipoyl)lysine. Acetyl-CoA + Enzyme N6-(dihydrolipoyl)lysine <=> CoA + [Dihydrolipoyllysine-residue acetyltransferase] S-acetyldihydrolipoyllysine (R02569, EC 2.3.1.12). Catalysed by pyruvate dehydrogenase E2 component (dihydrolipoyllysine-residue acetyltransferase): LPA65_08590.
  Alternative to steps 1-3: Pyruvate => Acetyl-CoA. Pyruvate + CoA + NAD+ <=> Acetyl-CoA + CO2 + NADH + H+ (R00209, EC 1.2.1.104). Catalysed by pyruvate dehydrogenase E1 component subunit alpha: pdhA; pyruvate dehydrogenase E1 component subunit beta: LPA65_08595; dihydrolipoyl dehydrogenase: lpdA (LPA65_08585); pyruvate dehydrogenase E2 component (dihydrolipoyllysine-residue acetyltransferase): LPA65_08590.
Step 4: Enzyme N6-(dihydrolipoyl)lysine <=> Enzyme N6-(lipoyl)lysine. Enzyme N6-(dihydrolipoyl)lysine + NAD+ <=> Enzyme N6-(lipoyl)lysine + NADH + H+ (R07618, EC 1.8.1.4). Catalysed by dihydrolipoyl dehydrogenase: lpdA.

[Phosphate acetyltransferase-acetate kinase pathway, acetyl-CoA => acetate (module M00579, complete in this genome)]
Step 1: Acetyl-CoA <=> Acetyl phosphate. Acetyl-CoA + Orthophosphate <=> CoA + Acetyl phosphate (R00230, EC 2.3.1.8). Catalysed by phosphate acetyltransferase: pta (LPA65_03230).
Step 2: Acetyl phosphate <=> Acetate. ATP + Acetate <=> ADP + Acetyl phosphate (R00315, EC 2.7.2.1). Catalysed by acetate kinase: LPA65_00950, LPA65_01335, LPA65_09100.

[Further reactions]
  Pyruvate <=> Phosphoenolpyruvate. ATP + Pyruvate + H2O <=> AMP + Phosphoenolpyruvate + Orthophosphate (R00199, EC 2.7.9.2). Catalysed by pyruvate, water dikinase: LPA65_07655.
  Phosphoenolpyruvate => Pyruvate. ATP + Pyruvate <=> ADP + Phosphoenolpyruvate (R00200, EC 2.7.1.40). Catalysed by pyruvate kinase: pyk (LPA65_07595).
  Pyruvate => Acetyl phosphate. Pyruvate + Orthophosphate + Oxygen <=> Acetyl phosphate + Hydrogen peroxide + CO2 (R00207, EC 1.2.3.3). Catalysed by pyruvate oxidase: spxB (LPA65_03410), LPA65_03420, spxB (LPA65_11420), LPA65_15765.
  Acetyl phosphate => Acetate. Acetyl phosphate + H2O <=> Acetate + Orthophosphate (R00317, EC 3.6.1.7). Catalysed by acylphosphatase: LPA65_06130.
  Acetyl-CoA + Formate <=> Pyruvate. Acetyl-CoA + Formate <=> CoA + Pyruvate (R00212, EC 2.3.1.54). Catalysed by formate C-acetyltransferase: pflB (LPA65_14270).
  (S)-Malate <=> Pyruvate. (S)-Malate + NAD+ <=> Pyruvate + CO2 + NADH + H+ (R00214, EC 1.1.1.38). Catalysed by malate dehydrogenase (oxaloacetate-decarboxylating): LPA65_04465.
  Pyruvate => Oxaloacetate. ATP + Pyruvate + HCO3- <=> ADP + Orthophosphate + Oxaloacetate (R00344, EC 6.4.1.1). Catalysed by pyruvate carboxylase: LPA65_08535.
  Acetyl-CoA => Malonyl-CoA. ATP + Acetyl-CoA + HCO3- <=> ADP + Orthophosphate + Malonyl-CoA (R00742, EC 6.4.1.2). Catalysed by acetyl-CoA carboxylase, biotin carboxylase subunit: LPA65_02550, LPA65_06690; acetyl-CoA carboxylase carboxyl transferase subunit alpha: LPA65_02560, LPA65_06700; acetyl-CoA carboxylase carboxyl transferase subunit beta: LPA65_02555, LPA65_06695; acetyl-CoA carboxylase biotin carboxyl carrier protein: LPA65_01620, LPA65_02545, LPA65_06680.
  (R)-Lactate <=> Pyruvate. (R)-Lactate + NAD+ <=> Pyruvate + NADH + H+ (R00704, EC 1.1.1.28). Catalysed by D-lactate dehydrogenase: LPA65_03515, LPA65_08175.
  Oxaloacetate <=> Phosphoenolpyruvate. ATP + Oxaloacetate <=> ADP + Phosphoenolpyruvate + CO2 (R00341, EC 4.1.1.49). Catalysed by phosphoenolpyruvate carboxykinase (ATP): LPA65_14610.
  Phosphoenolpyruvate => Pyruvate. Nucleoside triphosphate + Pyruvate <=> NDP + Phosphoenolpyruvate (R02320, EC 2.7.1.40). Catalysed by pyruvate kinase: pyk.
  (S)-Malate <=> Fumarate. (S)-Malate <=> Fumarate + H2O (R01082, EC 4.2.1.2). Catalysed by fumarate hydratase, class II: LPA65_04495.
  (S)-Malate => (S)-Lactate. (S)-Malate <=> (S)-Lactate + CO2 (R11074, EC 4.1.1.101). Catalysed by malolactic enzyme: LPA65_04520.
  (S)-Lactate <=> Pyruvate. (S)-Lactate + NAD+ <=> Pyruvate + NADH + H+ (R00703, EC 1.1.1.27). Catalysed by L-lactate dehydrogenase: LPA65_01570, LPA65_02285, LPA65_04450, LPA65_04925, LPA65_09555, LPA65_16545.
  (S)-Lactate <=> (R)-Lactate (R01450, EC 5.1.2.1). Catalysed by lactate racemase: larA (LPA65_00475).
  Acetaldehyde <=> Acetyl-CoA. Acetaldehyde + CoA + NAD+ <=> Acetyl-CoA + NADH + H+ (R00228, EC 1.2.1.10). Catalysed by acetaldehyde dehydrogenase / alcohol dehydrogenase: LPA65_01435, LPA65_15290.
  Ethanol <=> Acetaldehyde. Ethanol + NAD+ <=> Acetaldehyde + NADH + H+ (R00754, EC 1.1.1.1). Catalysed by acetaldehyde dehydrogenase / alcohol dehydrogenase: LPA65_01435, LPA65_15290.

[Modules complete in this genome]
  Phosphate acetyltransferase-acetate kinase pathway, acetyl-CoA => acetate (M00579)
  Pyruvate oxidation, pyruvate => acetyl-CoA (M00307)
